Pathway: Homologous recombination - Dendrobium catenatum
KEGG pathway dct03440
Organism: Dendrobium catenatum (Eukaryotes > Plants > Monocots > Orchid family)
Derived from the reference map by orthology, which does not show that the pathway is active here.
Class: Genetic Information Processing > Replication and repair

Interactions and regulation (reference wiring, genes placed by orthology):
110105633 [RAD50] binds 110111411 [MRE11].
110105633 [RAD50] is linked to 110109260 [NBN] (relation type not given).
110101508 [BRIP1] binds 110097517 [TOPBP1]/110113309 [TOPBP1].
110094561 [BABAM]/110109250 [BABAM] binds 110097498 [BRE] and 110104201 [BRCC3].
110092985 [BRCA2] binds 110106977 [SHFM1]/110093925 [SHFM1].

Genes:
110110050: single-stranded DNA-binding protein, mitochondrial [K03111]
110099733: DNA repair protein recA homolog 1, chloroplastic [K03553]
110113990: DNA repair protein recA homolog 3, mitochondrial isoform X1 [K03553]
110106989: DNA polymerase I A, chloroplastic [K02335; EC 2.7.7.7]
110106390: ATP-dependent DNA helicase homolog RECG, chloroplastic isoform X2 [K03655; EC 5.6.2.4]
110105633: DNA repair protein RAD50 [K10866; EC 3.6.-.-]
110111411: double-strand break repair protein MRE11 isoform X1 [K10865]
110109260: nijmegen breakage syndrome 1 protein isoform X1 [K10867]
110106501: serine/threonine-protein kinase ATM [K04728; EC 2.7.11.1]
110091968: BRCA1-associated RING domain protein 1 isoform X1 [K10683]
110106692: BRCA1-associated RING domain protein 1 isoform X1 [K10683]
110110039: protein BREAST CANCER SUSCEPTIBILITY 1 homolog isoform X1 [K10683]
110101508: Fanconi anemia group J protein homolog [K15362; EC 5.6.2.3]
110097517: DNA topoisomerase 2-binding protein 1 isoform X1 [K10728]
110113309: BRCT domain-containing protein At4g02110 [K10728]
110094561: uncharacterized protein LOC110094561 [K20776]
110109250: uncharacterized protein LOC110109250 [K20776]
110097498: BRISC and BRCA1-A complex member 2 isoform X1 [K12173]
110104201: uncharacterized protein F37A4.5-like [K11864; EC 3.4.19.-]
110092985: protein BREAST CANCER SUSCEPTIBILITY 2 homolog B isoform X1 [K08775]
110106977: protein DELETION OF SUV3 SUPPRESSOR 1(I) [K10881]
110093925: protein DELETION OF SUV3 SUPPRESSOR 1(I)-like [K10881]
110092559: replication protein A 70 kDa DNA-binding subunit A [K07466]
110105461: replication protein A 70 kDa DNA-binding subunit A [K07466]
110112593: replication protein A 70 kDa DNA-binding subunit B [K07466]
110098092: replication protein A 32 kDa subunit B [K10739]
110110138: replication protein A 32 kDa subunit A isoform X1 [K10739]
110100181: replication protein A 14 kDa subunit [K10740]
110092955: DNA repair protein RAD51 homolog isoform X1 [K04482]
110098529: DNA repair protein RAD51 homolog 2 [K10869]
110114211: DNA repair protein RAD51 homolog 3 isoform X1 [K10870]
110101075: DNA repair protein RAD51 homolog 4 [K10871]
110101636: DNA repair protein XRCC2 homolog isoform X3 [K10879]
110095404: DNA repair protein XRCC3 homolog [K10880]
110095546: SNF2 domain-containing protein CLASSY 2-like [K10875; EC 5.6.2.-]
110099002: DNA repair and recombination protein RAD54 isoform X1 [K10875; EC 5.6.2.-]
110092988: SNF2 domain-containing protein CLASSY 2 [K10875; EC 5.6.2.-]
110115740: protein CHROMATIN REMODELING 35 [K10875; EC 5.6.2.-]
110095356: DNA polymerase delta catalytic subunit [K02327; EC 2.7.7.7]
110105872: DNA polymerase delta small subunit [K02328]
110097470: DNA polymerase delta small subunit-like [K02328]
110092892: DNA polymerase delta subunit 3 [K03504]
110111817: DNA polymerase delta subunit 4-like [K03505]
110111850: uncharacterized protein LOC110111850 [K03505]
110096460: uncharacterized protein LOC110096460 [K03505]
110105692: ATP-dependent DNA helicase Q-like 4A isoform X1 [K10901; EC 5.6.2.4]
110100998: DNA topoisomerase 3-beta isoform X2 [K03165; EC 5.6.2.1]
110092904: DNA topoisomerase 3-alpha isoform X1 [K03165; EC 5.6.2.1]
110105044: crossover junction endonuclease MUS81 isoform X1 [K08991; EC 3.1.22.-]
110115356: crossover junction endonuclease EME1B [K10882; EC 3.1.22.-]
